L-cysteine biosynthesis in Albugo candida

Class: Amino-acid biosynthesis. Proteins placed by automatic annotation (unreviewed entries).

Sub-pathway: L-cysteine from L-homocysteine and L-serine
Step 1 of 2: cystathionine beta-synthase (EC 4.2.1.22). Genes: BN9_058430 (A0A024GDQ6)
  L-homocysteine + L-serine = L,L-cystathionine + H2O [RHEA:10112]
